AMP biosynthesis via salvage pathway in Cytobacillus firmus

Class: Purine metabolism. Proteins placed by automatic annotation (unreviewed entries).

Sub-pathway: AMP from ADP
Step 1 of 1: adenylate kinase (EC 2.7.4.3). Genes: adk (DFO70_11922, A0A366JMM9)
  AMP + ATP = 2 ADP [RHEA:12973]

Sub-pathway: AMP from adenine
Step 1 of 1: adenine phosphoribosyltransferase (EC 2.4.2.7). Genes: apt (DFO70_105256, A0A366JWX3)
  AMP + diphosphate = 5-phospho-alpha-D-ribose 1-diphosphate + adenine [RHEA:16609]
